A KEGG organism pathway
Organism: Simkania negevensis (Prokaryotes > Bacteria > Chlamydiota > Simkania)
The steps and any description are KEGG's general ones. This genome's genes are matched to them by orthology.

Reaction sequence 1:
1) Pyruvate + Thiamin diphosphate => 2-(alpha-Hydroxyethyl)thiamine diphosphate. Pyruvate + Thiamin diphosphate <=> 2-(alpha-Hydroxyethyl)thiamine diphosphate + CO2 (R00014, EC 1.2.4.1). Catalysed by pyruvate dehydrogenase E1 component subunit alpha: pdhA (SNE_A08100); pyruvate dehydrogenase E1 component subunit beta: pdhB (SNE_A08110).
2) 2-(alpha-Hydroxyethyl)thiamine diphosphate + Enzyme N6-(lipoyl)lysine <=> [Dihydrolipoyllysine-residue acetyltransferase] S-acetyldihydrolipoyllysine + Thiamin diphosphate (R03270, EC 1.2.4.1). Catalysed by pyruvate dehydrogenase E1 component subunit alpha: pdhA; pyruvate dehydrogenase E1 component subunit beta: pdhB.
3) [Dihydrolipoyllysine-residue acetyltransferase] S-acetyldihydrolipoyllysine <=> Acetyl-CoA + Enzyme N6-(dihydrolipoyl)lysine. Acetyl-CoA + Enzyme N6-(dihydrolipoyl)lysine <=> CoA + [Dihydrolipoyllysine-residue acetyltransferase] S-acetyldihydrolipoyllysine (R02569, EC 2.3.1.12). Catalysed by pyruvate dehydrogenase E2 component (dihydrolipoyllysine-residue acetyltransferase): pdhC (SNE_A08120).
- Alternative to steps 1-3: Pyruvate => Acetyl-CoA. Pyruvate + CoA + NAD+ <=> Acetyl-CoA + CO2 + NADH + H+ (R00209, EC 1.2.1.104). Catalysed by pyruvate dehydrogenase E1 component subunit alpha: pdhA; pyruvate dehydrogenase E1 component subunit beta: pdhB; dihydrolipoyl dehydrogenase: lpdA (SNE_A01990), dld1 (SNE_A11100); pyruvate dehydrogenase E2 component (dihydrolipoyllysine-residue acetyltransferase): pdhC.
4) Enzyme N6-(dihydrolipoyl)lysine <=> Enzyme N6-(lipoyl)lysine. Enzyme N6-(dihydrolipoyl)lysine + NAD+ <=> Enzyme N6-(lipoyl)lysine + NADH + H+ (R07618, EC 1.8.1.4). Catalysed by dihydrolipoyl dehydrogenase: lpdA, dld1.

Reaction sequence 2:
1) Acetyl-CoA <=> Acetyl phosphate. Acetyl-CoA + Orthophosphate <=> CoA + Acetyl phosphate (R00230, EC 2.3.1.8). Catalysed by phosphate acetyltransferase: SNE_A08570, pta (SNE_A16920).
2) Acetyl phosphate <=> Acetate. ATP + Acetate <=> ADP + Acetyl phosphate (R00315, EC 2.7.2.1). Catalysed by acetate kinase: ackA (SNE_A16930).

Further reactions:
- Oxaloacetate <=> (S)-Malate. (S)-Malate + NAD+ <=> Oxaloacetate + NADH + H+ (R00342, EC 1.1.1.37). Catalysed by malate dehydrogenase: mdh (SNE_A07010).
- Pyruvate <=> Phosphoenolpyruvate. ATP + Pyruvate + H2O <=> AMP + Phosphoenolpyruvate + Orthophosphate (R00199, EC 2.7.9.2). Catalysed by pyruvate, water dikinase: ppsA (SNE_A08720).
- Phosphoenolpyruvate => Pyruvate. ATP + Pyruvate <=> ADP + Phosphoenolpyruvate (R00200, EC 2.7.1.40). Catalysed by pyruvate kinase: pyk (SNE_A08670).
- Acetyl phosphate => Acetate. Acetyl phosphate + H2O <=> Acetate + Orthophosphate (R00317, EC 3.6.1.7). Catalysed by acylphosphatase: acyP (SNE_A23330).
- (S)-Malate <=> Pyruvate. (S)-Malate + NAD+ <=> Pyruvate + CO2 + NADH + H+ (R00214, EC 1.1.1.38). Catalysed by malate dehydrogenase (oxaloacetate-decarboxylating): maeA (SNE_A12240).
- Acetyl-CoA => Malonyl-CoA. ATP + Acetyl-CoA + HCO3- <=> ADP + Orthophosphate + Malonyl-CoA (R00742, EC 6.4.1.2). Catalysed by acetyl-CoA carboxylase, biotin carboxylase subunit: accC1 (SNE_A17430); acetyl-CoA carboxylase carboxyl transferase subunit alpha: accA (SNE_A08010); acetyl-CoA carboxylase carboxyl transferase subunit beta: accD (SNE_A04380); acetyl-CoA carboxylase biotin carboxyl carrier protein: accB (SNE_A17440).
- Phosphoenolpyruvate => Pyruvate. Nucleoside triphosphate + Pyruvate <=> NDP + Phosphoenolpyruvate (R02320, EC 2.7.1.40). Catalysed by pyruvate kinase: pyk.
- Oxaloacetate <=> Phosphoenolpyruvate. GTP + Oxaloacetate <=> GDP + Phosphoenolpyruvate + CO2 (R00431, EC 4.1.1.32). Catalysed by phosphoenolpyruvate carboxykinase (GTP): pckG (SNE_A19550).
- Oxaloacetate <=> Phosphoenolpyruvate. ITP + Oxaloacetate <=> IDP + Phosphoenolpyruvate + CO2 (R00726, EC 4.1.1.32). Catalysed by phosphoenolpyruvate carboxykinase (GTP): pckG.
- (S)-Malate <=> Fumarate. (S)-Malate <=> Fumarate + H2O (R01082, EC 4.2.1.2). Catalysed by fumarate hydratase subunit alpha: SNE_A04020; fumarate hydratase subunit beta: SNE_A04010; fumarate hydratase, class II: fumC (SNE_A14840).
- (R)-S-Lactoylglutathione => (R)-Lactate. (R)-S-Lactoylglutathione + H2O <=> Glutathione + (R)-Lactate (R01736, EC 3.1.2.6). Catalysed by hydroxyacylglutathione hydrolase: gloB (SNE_A18960), SNE_A22570.

This pathway is Pyruvate metabolism - Simkania negevensis.
KEGG pathway sng00620
Class: Metabolism > Carbohydrate metabolism

Modules complete in this genome:
- Phosphate acetyltransferase-acetate kinase pathway, acetyl-CoA => acetate (M00579)
- Pyruvate oxidation, pyruvate => acetyl-CoA (M00307)
